Lipoprotein biosynthesis (N-acyl transfer) in Microbacterium rhizomatis

Class: Protein modification. Proteins placed by automatic annotation (unreviewed entries).

Member: apolipoprotein N-acyltransferase (EC 2.3.1.269). Genes: lnt (F6B43_02810, A0A5J5J6L6)
  N-terminal S-1,2-diacyl-sn-glyceryl-L-cysteinyl-[lipoprotein] + a glycerophospholipid = N-acyl-S-1,2-diacyl-sn-glyceryl-L-cysteinyl-[lipoprotein] + a 2-acyl-sn-glycero-3-phospholipid + H(+) [RHEA:48228]
